Menaquinone biosynthesis in Nocardioides perillae

Class: Quinol/quinone metabolism. Proteins placed by automatic annotation (unreviewed entries).

Sub-pathway: menaquinol from 1,4-dihydroxy-2-naphthoate
Step 1 of 2: 1,4-dihydroxy-2-naphthoate polyprenyltransferase (EC 2.5.1.74). Genes: menA (BJ989_000071, A0A7Y9RNS0)
  an all-trans-polyprenyl diphosphate + 1,4-dihydroxy-2-naphthoate + H(+) = a 2-demethylmenaquinol + CO2 + diphosphate [RHEA:26478]
Step 2 of 2: demethylmenaquinone methyltransferase (EC 2.1.1.163). Genes: menG (BJ989_000062, A0A7Y9UJ17)
  a 2-demethylmenaquinol + S-adenosyl-L-methionine = a menaquinol + S-adenosyl-L-homocysteine + H(+) [RHEA:42640]

Not placed at a step:
Member: o-succinylbenzoate synthase (EC 4.2.1.113). Genes: menC (BJ989_000069, A0A7Y9RTM7)
  (1R,6R)-6-hydroxy-2-succinyl-cyclohexa-2,4-diene-1-carboxylate = 2-succinylbenzoate + H2O [RHEA:10196]
Member: 2-succinyl-5-enolpyruvyl-6-hydroxy-3-cyclohexene-1-carboxylic-acid synthase (EC 2.2.1.9). Genes: menD (BJ989_000068, A0A7Y9RQX4)
  isochorismate + 2-oxoglutarate + H(+) = 5-enolpyruvoyl-6-hydroxy-2-succinyl-cyclohex-3-ene-1-carboxylate + CO2 [RHEA:25593]
Member: 1,4-dihydroxy-2-naphthoyl-CoA synthase (EC 4.1.3.36). Genes: menB (BJ989_000656, A0A7Y9RPT3)
  2-succinylbenzoyl-CoA + H(+) = 1,4-dihydroxy-2-naphthoyl-CoA + H2O [RHEA:26562]
